A KEGG organism pathway
Organism: Thermodesulfovibrio yellowstonii (Prokaryotes > Bacteria > Nitrospirota > Thermodesulfovibrio)
Genes are placed on KEGG's reference pathway by orthology. The organism may not use every step.

Reaction sequence 1 (genes listed for only part of it):
1. L-Aspartate => 4-Phospho-L-aspartate. ATP + L-Aspartate <=> ADP + 4-Phospho-L-aspartate (R00480, EC 2.7.2.4). Catalysed by aspartate kinase: THEYE_A1522.
2. 4-Phospho-L-aspartate => L-Aspartate 4-semialdehyde. L-Aspartate 4-semialdehyde + Orthophosphate + NADP+ <=> 4-Phospho-L-aspartate + NADPH + H+ (R02291, EC 1.2.1.11). Catalysed by aspartate-semialdehyde dehydrogenase: asd (THEYE_A0113).
3. L-Aspartate 4-semialdehyde <=> L-Homoserine. L-Homoserine + NAD+ <=> L-Aspartate 4-semialdehyde + NADH + H+ (R01773, EC 1.1.1.3). Catalysed by homoserine dehydrogenase: THEYE_A1986. Alternatively: L-Homoserine + NADP+ <=> L-Aspartate 4-semialdehyde + NADPH + H+ (R01775, EC 1.1.1.3). Catalysed by homoserine dehydrogenase: THEYE_A1986.
4. L-Homoserine => O-Phospho-L-homoserine. Reaction R01771. No gene is listed for this step.
5. O-Phospho-L-homoserine => L-Threonine. O-Phospho-L-homoserine + H2O <=> L-Threonine + Orthophosphate (R01466, EC 4.2.3.1). Catalysed by threonine synthase: thrC1 (THEYE_A1678), thrC2 (THEYE_A1681).

Further reactions:
* Glycine <=> L-Serine. 5,10-Methylenetetrahydrofolate + Glycine + H2O <=> Tetrahydrofolate + L-Serine (R00945, EC 2.1.2.1). Catalysed by glycine hydroxymethyltransferase: glyA2 (THEYE_A1387).
* 3-Phospho-D-glycerate <=> 3-Phosphonooxypyruvate. 3-Phospho-D-glycerate + NAD+ <=> 3-Phosphonooxypyruvate + NADH + H+ (R01513, EC 1.1.1.95). Catalysed by D-3-phosphoglycerate dehydrogenase / 2-oxoglutarate reductase: serA (THEYE_A0937).
* Dihydrolipoylprotein => Lipoylprotein. Dihydrolipoylprotein + NAD+ <=> Lipoylprotein + NADH + H+ (R03815, EC 1.8.1.4). Catalysed by dihydrolipoyl dehydrogenase: lpdA (THEYE_A1006).
* L-Serine => Phosphatidylserine. CDP-diacylglycerol + L-Serine <=> CMP + Phosphatidylserine (R01800, EC 2.7.8.8). Catalysed by CDP-diacylglycerol---serine O-phosphatidyltransferase: THEYE_A0651.
* L-Serine => L-Tryptophan. L-Serine + Indoleglycerol phosphate <=> L-Tryptophan + D-Glyceraldehyde 3-phosphate + H2O (R02722, EC 4.2.1.20). Catalysed by tryptophan synthase alpha chain: trpA (THEYE_A0560); tryptophan synthase beta chain: trpB (THEYE_A0561); tryptophan synthase beta chain: THEYE_A0084.
* 2-Phospho-D-glycerate <=> 3-Phospho-D-glycerate (R01518, EC 5.4.2.12). Catalysed by 2,3-bisphosphoglycerate-independent phosphoglycerate mutase: THEYE_A1682, THEYE_A1261.

Other genes on the map:
* gcvH (THEYE_A1007): glycine cleavage system H protein [K02437]

The pathway described above: Glycine, serine and threonine metabolism - Thermodesulfovibrio yellowstonii
KEGG pathway tye00260
Class: Metabolism > Amino acid metabolism
